Threonine and Lysine Metabolism in Kibdelosporangium aridum DSM 43828
Subsystem of EMBL GEMs Kibdelosporangium aridum DSM 43828, a genome-scale metabolic model of Kibdelosporangium aridum DSM 43828. It holds 14 reactions and 22 genes.
The model file names no subsystems; reactions are grouped by the subsystem or pathway that their identifiers have in BiGG, VMH, KEGG or MetaCyc, so a group may be only a fragment of its pathway.

1. Aspartate kinase (ASPK), EC 2.7.2.4
   L-Aspartate + ATP <=> 4-Phospho-L-aspartate + ADP  (cytosol)
   Genes: WP_033391284.1

2. Aspartate-semialdehyde dehydrogenase (ASAD), EC 1.2.1.11
   L-Aspartate 4-semialdehyde + NADP+ + Phosphate <=> 4-Phospho-L-aspartate + H+ + NADPH  (cytosol)
   Genes: WP_084427604.1

3. L-allo-threonine dehydrogenase (ATHRDHr), EC 1.1.1.381
   L-Allo-threonine + NADP+ <=> L-2-Amino-3-oxobutanoate + H+ + NADPH  (cytosol)
   Genes: WP_084427394.1 or WP_084434064.1

4. Homoserine dehydrogenase (NADPH) (HSDy), EC 1.1.1.3
   L-Homoserine + NADP+ <=> L-Aspartate 4-semialdehyde + H+ + NADPH  (cytosol)
   Genes: WP_033381743.1

5. Dihydrodipicolinate synthase (DHDPS)
   L-Aspartate 4-semialdehyde + Pyruvate => 2,3-Dihydrodipicolinate + H+ + 2 H2O  (cytosol)
   Genes: WP_084424923.1 or WP_084428899.1 or WP_084432959.1

6. Dihydrodipicolinate reductase (NADPH) (DHDPRy), EC 1.3.1.26
   2,3-Dihydrodipicolinate + H+ + NADPH => NADP+ + 2,3,4,5-Tetrahydrodipicolinate  (cytosol)
   Genes: WP_084428929.1

7. Tetrahydrodipicolinate succinylase (THDPS), EC 2.3.1.117
   H2O + Succinyl-CoA + 2,3,4,5-Tetrahydrodipicolinate => CoA + N-Succinyl-2-L-amino-6-oxoheptanedioate  (cytosol)
   Genes: WP_084429692.1 or WP_084433005.1

8. Succinyldiaminopimelate transaminase (SDPTA), EC 2.6.1.17
   2-Oxoglutarate + N-Succinyl-LL-2,6-diaminoheptanedioate <=> L-Glutamate + N-Succinyl-2-L-amino-6-oxoheptanedioate  (cytosol)
   Genes: WP_084426589.1 or WP_084429690.1

9. Homoserine kinase (HSK), EC 2.7.1.39
   ATP + L-Homoserine => ADP + H+ + O-Phospho-L-homoserine  (cytosol)
   Genes: WP_084430764.1

10. Threonine synthase (THRS), EC 4.2.3.1
   H2O + O-Phospho-L-homoserine => Phosphate + L-Threonine  (cytosol)
   Genes: WP_084430763.1 or WP_084433027.1

11. Succinyl-diaminopimelate desuccinylase (SDPDS), EC 3.5.1.18
   H2O + N-Succinyl-LL-2,6-diaminoheptanedioate => LL-2,6-Diaminoheptanedioate + Succinate  (cytosol)
   Genes: WP_084425225.1 or WP_084425611.1 or WP_084429857.1

12. Diaminopimelate epimerase (DAPE), EC 5.1.1.7
   LL-2,6-Diaminoheptanedioate <=> Meso-2,6-Diaminoheptanedioate  (cytosol)
   Genes: WP_084432313.1

13. Diaminopimelate decarboxylase (DAPDC), EC 4.1.1.20
   Meso-2,6-Diaminoheptanedioate + H+ => CO2 + L-Lysine  (cytosol)
   Genes: WP_084430433.1

14. Lysine decarboxylase (LYSDC), EC 4.1.1.18
   H+ + L-Lysine => 1,5-Diaminopentane + CO2  (cytosol)
   Genes: WP_084429965.1

Genes: WP_084427604.1, WP_033391284.1, WP_084427394.1, WP_084434064.1, WP_084430433.1, WP_084432313.1, WP_084428929.1, WP_084424923.1, WP_084428899.1, WP_084432959.1, WP_033381743.1, WP_084430764.1, WP_084429965.1, WP_084425225.1, WP_084425611.1, WP_084429857.1, WP_084426589.1, WP_084429690.1, WP_084429692.1, WP_084433005.1, WP_084430763.1, WP_084433027.1